Hormone signaling - Juglans regia (English walnut)
KEGG pathway jre04081
Organism: Juglans regia (English walnut) (Eukaryotes > Plants > Eudicots > Walnut family)
The steps and any description are KEGG's general ones. This genome's genes are matched to them by orthology.
Class: Environmental Information Processing > Signaling molecules and interaction

Genes
  109003296: guanine nucleotide-binding protein subunit beta-2-like [K04536]
  109011193: guanine nucleotide-binding protein subunit beta-2 [K04536]
  109006901: solute carrier family 40 member 2-like isoform X1 [K14685]
  108982180: heptahelical transmembrane protein 1-like [K07297]
  108985649: heptahelical transmembrane protein 4-like isoform X1 [K07297]
  108989519: heptahelical transmembrane protein 2-like [K07297]
  108993214: heptahelical transmembrane protein 2-like [K07297]
  108995585: heptahelical transmembrane protein 1-like [K07297]
  109001107: heptahelical transmembrane protein 4-like isoform X1 [K07297]
